Organism: Pisum sativum
Source: MapMan bin assignment (PLAZA 5.0)

Genes assigned to this bin (15):
Psat0s2189g0120, Psat0s2190g0160, Psat0s456g0040, Psat1g040040, Psat2g173480, Psat3g029440, Psat3g064560, Psat4g079160, Psat5g260640, Psat6g053720, Psat6g053840, Psat6g135520, Psat6g229320, Psat7g012760, Psat7g205640

MapMan bin: Solute transport > channels > anion channel (QUAC/ALMT)
Identifier: 24.3.11
Parent bin: Solute transport > channels
